Organism: Vaccinium macrocarpon
Source: MapMan bin assignment (PLAZA 5.0)

Gamma-glutamyl cyclotransferase (2):
vmacro00587, vmacro00823

Amidase (1):
vmacro07105

MapMan bin: Redox homeostasis > glutathione-based redox regulation > glutathione degradation
Identifier: 10.3.2
Parent bin: Redox homeostasis > glutathione-based redox regulation
Child terms with annotated genes: Redox homeostasis > glutathione-based redox regulation > glutathione degradation > gamma-glutamyl cyclotransferase (2); Redox homeostasis > glutathione-based redox regulation > glutathione degradation > deaminated-glutathione amidase (1)
